A KEGG organism pathway
Organism: Sulfurimonas aquatica (Prokaryotes > Bacteria > Campylobacterota > Sulfurimonas)
Projected from a reference pathway through KEGG orthologs, so not all of it need apply to this organism.

## Genes
  GJV85_09775: undecaprenyl/decaprenyl-phosphate alpha-N-acetylglucosaminyl 1-phosphate transferase [K02851; EC 2.7.8.33, 2.7.8.35]

Name of this pathway: O-Antigen repeat unit biosynthesis - Sulfurimonas aquatica
KEGG pathway saqt00542
Class: Metabolism > Glycan biosynthesis and metabolism

O-antigen is a repetitive glycan polymer synthesized as the most variable part in the lipopolysaccharide (LPS) biosynthesis (map00541). Structural diversity of O-antigen repeat units results from genetic diversity as summarized here for completely sequenced Escherichia coli genomes, many of which are for pathogenic strains.
